A KEGG organism pathway
Organism: Croceibacter atlanticus (Prokaryotes > Bacteria > Bacteroidota > Croceibacter)
The steps and any description are KEGG's general ones. This genome's genes are matched to them by orthology.

[Reactions]
* Acetyl-CoA <=> Acetoacetyl-CoA. 2 Acetyl-CoA <=> CoA + Acetoacetyl-CoA (R00238, EC 2.3.1.9). Catalysed by acetyl-CoA C-acetyltransferase: CA2559_11853.
* (S)-3-Hydroxy-3-methylglutaryl-CoA => Acetoacetate + Acetyl-CoA. (S)-3-Hydroxy-3-methylglutaryl-CoA <=> Acetyl-CoA + Acetoacetate (R01360, EC 4.1.3.4). Catalysed by hydroxymethylglutaryl-CoA lyase: CA2559_08456.
* Succinate semialdehyde => Succinate. Succinate semialdehyde + NAD+ + H2O <=> Succinate + NADH + H+ (R00713, EC 1.2.1.16). Catalysed by succinate-semialdehyde dehydrogenase / glutarate-semialdehyde dehydrogenase: CA2559_08406, CA2559_10478.
* Succinate semialdehyde => Succinate. Succinate semialdehyde + NADP+ + H2O <=> Succinate + NADPH + H+ (R00714, EC 1.2.1.16, 1.2.1.79). Catalysed by succinate-semialdehyde dehydrogenase / glutarate-semialdehyde dehydrogenase: CA2559_08406, CA2559_10478.
* Acetoacetate <=> Acetoacetyl-CoA. Succinyl-CoA + Acetoacetate <=> Succinate + Acetoacetyl-CoA (R00410, EC 2.8.3.5). Catalysed by 3-oxoacid CoA-transferase subunit A: CA2559_03105; 3-oxoacid CoA-transferase subunit B: CA2559_03100.
* Succinate <=> Fumarate. Quinone + Succinate <=> Hydroquinone + Fumarate (R02164, EC 1.3.5.1). Catalysed by succinate dehydrogenase flavoprotein subunit: CA2559_04695; succinate dehydrogenase iron-sulfur subunit: CA2559_04690; succinate dehydrogenase cytochrome b subunit: CA2559_04700.
* Crotonoyl-CoA <=> (S)-3-Hydroxybutanoyl-CoA. (S)-3-Hydroxybutanoyl-CoA <=> Crotonoyl-CoA + H2O (R03026, EC 4.2.1.150). Catalysed by short-chain-enoyl-CoA hydratase: CA2559_03685.
* (S)-3-Hydroxybutanoyl-CoA <=> Acetoacetyl-CoA. (S)-3-Hydroxybutanoyl-CoA + NAD+ <=> Acetoacetyl-CoA + NADH + H+ (R01975, EC 1.1.1.35). Catalysed by 3-hydroxyacyl-CoA dehydrogenase: CA2559_06180.
* (S)-3-Hydroxybutanoyl-CoA <=> Acetoacetyl-CoA. (S)-3-Hydroxybutanoyl-CoA + NADP+ <=> Acetoacetyl-CoA + NADPH + H+ (R01976, EC 1.1.1.157). Catalysed by 3-hydroxybutyryl-CoA dehydrogenase: CA2559_05300, CA2559_09528.

This pathway is Butanoate metabolism - Croceibacter atlanticus.
KEGG pathway cat00650
Class: Metabolism > Carbohydrate metabolism
